Pathway: RNA polymerase - Frankia casuarinae
KEGG pathway fra03020
Organism: Frankia casuarinae (Prokaryotes > Bacteria > Actinomycetota > Frankia)
The steps and any description are KEGG's general ones. This genome's genes are matched to them by orthology.
Class: Genetic Information Processing > Transcription

Genes
Francci3_0573: DNA-directed RNA polymerase subunit beta [K03043; EC 2.7.7.6]
Francci3_0574: DNA-directed RNA polymerase subunit beta' [K03046; EC 2.7.7.6]
Francci3_0610: DNA-directed RNA polymerase subunit alpha [K03040; EC 2.7.7.6]
Francci3_3194: DNA-directed RNA polymerase, omega subunit [K03060; EC 2.7.7.6]
